Organism: Eragrostis curvula
Source: MapMan bin assignment (PLAZA 5.0)

Genes assigned to this bin (1):
- EJB05_38991

MapMan bin: RNA processing > organelle machinery > post-transcriptional gene expression regulation > mitochondrial transcript stability factor (MTSF1)
Identifier: 16.11.5.7
Parent bin: RNA processing > organelle machinery > post-transcriptional gene expression regulation
